A KEGG organism pathway
Organism: Corynebacterium massiliense (Prokaryotes > Bacteria > Actinomycetota > Corynebacterium)
The steps and any description are KEGG's general ones. This genome's genes are matched to them by orthology.

Genes:
  lytC (CMASS_10240): N-acetylmuramoyl-L-alanine amidase LytC precursor [K01448; EC 3.5.1.28]
  ppiA (CMASS_00215): Peptidyl-prolyl cis-trans isomerase A [K03767; EC 5.2.1.8]

Name of this pathway: Cationic antimicrobial peptide (CAMP) resistance - Corynebacterium massiliense
KEGG pathway cmas01503
Class: Human Diseases > Drug resistance: antimicrobial

Cationic antimicrobial peptides (CAMPs) play an important role in host defense against microbial infection and are key components of the innate immune response. These are found among all classes of life ranging from prokaryotes to humans. In addition to the natural peptides, thousands of synthetic variants have been produced. CAMPs weaken the integrity of the bacterial inner and outer membranes and subsequently kill bacterial cells. On the other hand, bacteria have developed a number of mechanisms against CAMPs. These resistance mechanisms include decreased affinity to CAMPs by substitution of anionic cell surface constituents with cationic molecules; biosynthesis and crosslinking of cell envelope components; external trapping mechanisms that bind or neutralize the CAMPs by direct secretion of proteins, or the release of CAMPs binding molecules from the host cell surface; membrane efflux pumps; and production of peptidases.
